# Two-component system - Anoxybacter fermentans
KEGG pathway aft02020
Organism: Anoxybacter fermentans (Prokaryotes > Bacteria > Clostridia > Anoxybacter)
Derived from the reference map by orthology, which does not show that the pathway is active here.
Only part of this genome's gene assignments is listed here.
Class: Environmental Information Processing > Signal transduction

[Interactions and regulation (reference wiring, genes placed by orthology)]
Orthophosphate is linked to BBF96_14270 [phoR] (relation type not given).
BBF96_03205 [mcp]/BBF96_11510 [mcp]/BBF96_14515 [mcp] activates BBF96_07940 [cheB]/BBF96_12915 [cheB] by phosphorylation.
BBF96_07940 [cheB]/BBF96_12915 [cheB] inhibits BBF96_03205 [mcp]/BBF96_11510 [mcp]/BBF96_14515 [mcp] by demethylation.
BBF96_11190 [flgM] inhibits BBF96_10930 [fliA].

[Genes]
BBF96_12040: succinyl-CoA--3-ketoacid-CoA transferase [K01035; EC 2.8.3.8, 2.8.3.9]
BBF96_08710: hypothetical protein [K01179; EC 3.2.1.4]
BBF96_11520: UDP-N-acetylglucosamine 2-epimerase [K01791; EC 5.1.3.14]
BBF96_11355: hypothetical protein [K01991]
BBF96_14370: phosphate-binding protein [K02040]
BBF96_11190: flagellar biosynthesis anti-sigma factor FlgM [K02398]
BBF96_10930: hypothetical protein [K02405]
BBF96_11155: flagellin [K02406]
BBF96_11010: flagellar motor protein MotP [K02556]
BBF96_01990: RNA polymerase sigma-54 factor [K03092]
BBF96_03205: hypothetical protein [K03406]
BBF96_11510: chemotaxis protein [K03406]
BBF96_14515: hypothetical protein [K03406]
BBF96_07940: chemotaxis response regulator protein-glutamate methylesterase [K03412; EC 3.1.1.61, 3.5.1.44]
BBF96_12915: chemotaxis response regulator protein-glutamate methylesterase [K03412; EC 3.1.1.61, 3.5.1.44]
BBF96_07385: serine protease [K04771; EC 3.4.21.107]
BBF96_12905: hypothetical protein [K04771; EC 3.4.21.107]
BBF96_05795: [NiFe] hydrogenase small subunit HydA [K06282; EC 1.12.99.6]
BBF96_14270: hypothetical protein [K07636; EC 2.7.13.3]
BBF96_14435: C4-dicarboxylate ABC transporter permease [K07793]
BBF96_14430: hypothetical protein [K07794]
BBF96_14425: hypothetical protein [K07795]
BBF96_00210: ABC transporter substrate-binding protein [K11688]
BBF96_00225: hypothetical protein [K11688]
BBF96_00215: hypothetical protein [K11689]
BBF96_00230: hypothetical protein [K11689]
BBF96_00220: L-dehydroascorbate transporter large permease subunit [K11690]
BBF96_00235: L-dehydroascorbate transporter large permease subunit [K11690]
BBF96_04405: hypothetical protein [K12340]
